Organism: Egretta garzetta. Proteins placed by automatic annotation (unreviewed entries).

Member: prostaglandin-E synthase (EC 5.3.99.3). Genes: Z169_03807 (A0A091INV6)
  prostaglandin H2 = prostaglandin E2 [RHEA:12893]
  prostaglandin H2 = (12S)-hydroxy-(5Z,8E,10E)-heptadecatrienoate + malonaldehyde [RHEA:48644]
Member. Genes: Z169_07310 (A0A091JRU9)
  (9Z,12Z)-octadecadienoate + AH2 + O2 = (9R)-hydroxy-(10E,12Z)-octadecadienoate + A + H2O [RHEA:75447]
  (9Z,12Z)-octadecadienoate + AH2 + O2 = (13S)-hydroxy-(9Z,11E)-octadecadienoate + A + H2O [RHEA:75451]
  (9Z,12Z)-octadecadienoate + AH2 + O2 = (13R)-hydroxy-(9Z,11E)-octadecadienoate + A + H2O [RHEA:75455]
  (9Z,12Z)-octadecadienoate + AH2 + O2 = (9S)-hydroxy-(10E,12Z)-octadecadienoate + A + H2O [RHEA:75459]
Member. Genes: Z169_04383 (A0A091IR00)
  (9Z,12Z)-octadecadienoate + AH2 + O2 = (13S)-hydroxy-(9Z,11E)-octadecadienoate + A + H2O [RHEA:75451]
  (9Z,12Z)-octadecadienoate + AH2 + O2 = (13R)-hydroxy-(9Z,11E)-octadecadienoate + A + H2O [RHEA:75455]
  (9Z,12Z)-octadecadienoate + AH2 + O2 = (9S)-hydroxy-(10E,12Z)-octadecadienoate + A + H2O [RHEA:75459]
  (9Z,12Z)-octadecadienoate + AH2 + O2 = (9R)-hydroxy-(10E,12Z)-octadecadienoate + A + H2O [RHEA:75447]

Pathway: prostaglandin biosynthesis (lipid metabolism) in Egretta garzetta.
